Organism: Capsicum annuum
Source: MapMan bin assignment (PLAZA 5.0)

Genes assigned to this bin (1):
- CAN.G308.71

MapMan bin: Protein modification > acetylation > NatB N-terminal acetylase complex > catalytic component NAA20
Identifier: 18.2.2.1
Parent bin: Protein modification > acetylation > NatB N-terminal acetylase complex
